Epstein-Barr virus infection - Balaenoptera musculus (blue whale)
KEGG pathway bmus05169
Organism: Balaenoptera musculus (blue whale) (Eukaryotes > Animals > Mammals > Artiodactyla)
Derived from the reference map by orthology, which does not show that the pathway is active here.
Class: Human Diseases > Infectious disease: viral

Epstein-Barr virus (EBV) is a gamma-herpes virus that widely infects human populations predominantly at an early age but remains mostly asymptomatic. EBV has been linked to a wide spectrum of human malignancies, including nasopharyngeal carcinoma and other hematologic cancers, like Hodgkin's lymphoma, Burkitt's lymphoma (BL), B-cell immunoblastic lymphoma in HIV patients, and posttransplant-associated lymphoproliferative diseases.  EBV has the unique ability to establish life-long latent infection in primary human B lymphocytes. During latent infection, EBV expresses a small subset of genes, including 6 nuclear antigens (EBNA-1, -2, -3A, -3B, -3C, and -LP), 3 latent membrane proteins (LMP-1, -2A, and -2B), 2 small noncoding RNAs (EBER-1 and 2). On the basis of these latent gene expression, three different latency patterns associated with the types of cancers are recognized.

Interactions and regulation (reference wiring, genes placed by orthology)
- TLR2 activates MYD88.
- MYD88 activates IRAK4/IRAK1.
- IRAK4/IRAK1 activates TAB1/TAB2.
- NFKB1/RELA dissociates from NFKBIB/NFKBIA/NFKBIE.
- NFKB1/RELA induces expression of TNF and IL6.
- FAS activates FADD.
- FADD activates CASP8.
- CASP8 activates CASP3/118889206 [CASP3] and BID.
- BID activates BAX/BAK1.
- BAX/BAK1 indirectly activates 118898515 [CYC] group (118898515 [CYC], 118892887 [CYC], 118901102 [CYC], 118902432 [CYC], 118903341 [CYC], 118890770 [CYC]).
- 118898515 [CYC] group activates APAF1.
- APAF1 activates CASP9.
- CASP9 activates CASP3/118889206 [CASP3].
- EIF2AK2 activates FADD.
- RIGI activates MAVS.
- MAVS activates the complex of TRAF6 + MAP3K7 + TAB1/TAB2 and TRAF3.
- The complex of TRAF6 + MAP3K7 + TAB1/TAB2 activates CHUK/IKBKB/IKBKG by phosphorylation.
- CHUK/IKBKB/IKBKG phosphorylates NFKBIB/NFKBIA/NFKBIE.
- TRAF3 activates the complex of TBK1 + IKBKE.
- The complex of TBK1 + IKBKE activates IRF7 and IRF3 by phosphorylation.
- IRF3 induces expression of 118896746 [IFNA] group (118896746 [IFNA], 118896908 [IFNA], 118896929 [IFNA], 118896943 [IFNA], 118897134 [IFNA]) and IFNB1.
- IRF7 induces expression of 118896746 [IFNA] group and IFNB1.
- IFNB1 group (IFNB1, 118896746 [IFNA], 118896908 [IFNA], 118896929 [IFNA], 118896943 [IFNA], 118897134 [IFNA]) activates IFNAR1/IFNAR2.
- IFNAR1/IFNAR2 activates JAK1 and TYK2.
- JAK1 activates the complex of STAT1 + STAT2 + IRF9.
- The complex of STAT1 + STAT2 + IRF9 induces expression of EIF2AK2, OAS2/118879886 [OAS]/118879887 [OAS], IRF7, CXCL10 and ISG15.
- TYK2 activates the complex of STAT1 + STAT2 + IRF9.
- The complex of TAP1/TAP2 + TAPBP binds the complex of PDIA3 + CALR/118883801 [CALR]/118897193 [CALR].
- The complex of PDIA3 + CALR/118883801 [CALR]/118897193 [CALR] binds 118892390 [MHC1] group (118892390 [MHC1], 118903642 [MHC1], 118903643 [MHC1], 118903649 [MHC1], 118903671 [MHC1]).
- 118892390 [MHC1] group binds 118889777 [B2M]/118889778 [B2M].
- The complex of SIN3A + SAP30L/SAP30 + CIRSR + NCOR2 + HDAC2/HDAC1 inhibits RBPJL/RBPJ.
- RBPJL/RBPJ induces expression of CR2, HES1, FCER2, RUNX3 and MYC.
- USP7 activates TP53.
- TP53 induces expression of CDKN1A, GADD45B/GADD45A/GADD45G, BAX, BAK1, DDB2 and POLK.
- TRAF3/TRAF5 indirectly activates PIK3CD group (PIK3CD, PIK3CA, PIK3CB, PIK3R1, PIK3R2, 118901944 [PIK3R1_2_3]) and MAP3K14.
- MAP3K14 activates CHUK by phosphorylation.
- CHUK activates RELB/NFKB2 by phosphorylation.
- RELB/NFKB2 induces expression of FCER2, ENTPD1/ENTPD8/ENTPD3, CD40, CD44, ITGAL, CD58, ICAM1, VIM, TNFAIP3 and BCL2.
- PIK3CD group activates Phosphatidylinositol-3,4,5-trisphosphate.
- Phosphatidylinositol-3,4,5-trisphosphate activates AKT2/AKT3/AKT1.
- NFKB1/RELA induces expression of FCER2, ENTPD1/ENTPD8/ENTPD3, CD40, CD44, ITGAL, CD58, ICAM1, VIM, TNFAIP3 and BCL2.
- MDM2 inhibits TP53 by ubiquitination.
- TRADD indirectly activates MAP3K14.
- TRADD activates the complex of TRAF6 + TAB1/TAB2 + MAP3K7 and the complex of TRAF2 + RIPK1.
- The complex of TRAF2 + RIPK1 activates MAP2K3/MAP2K6.
- MAP2K3/MAP2K6 activates MAPK13 group (MAPK13, MAPK14, MAPK11, MAPK12) by phosphorylation.
- MAPK13 group activates JUN by phosphorylation.
- JUN induces expression of FCER2, ENTPD1/ENTPD8/ENTPD3, CD40, CD44, ITGAL, CD58, ICAM1, VIM, TNFAIP3 and BCL2.
- MAP3K7 activates CHUK/IKBKB/IKBKG and MAP2K4/MAP2K7 by phosphorylation.
- MAP2K4/MAP2K7 activates MAPK9/MAPK10/MAPK8 by phosphorylation.
- MAPK9/MAPK10/MAPK8 activates JUN by phosphorylation.
- NEDD4 inhibits LYN and SYK by ubiquitination.
- SYK activates PIK3CD group.
- PIK3CD group activates RAC1/118904177 [RAC1].
- LYN activates PIK3CD group.
- JAK3 activates the complex of STAT1 + STAT3.
- SKP2 inhibits CDKN1B by ubiquitination.
- CDKN1B inhibits the complex of CDK4/CDK6 + CCND1/CCND2/CCND3 and the complex of CDK2 + CCNA2 group (CCNA2, CCNA1, CCNE1, CCNE2).
- The complex of CDK2 + CCNA2 group phosphorylates RB1.
- RB1 dissociates from E2F1/E2F2/E2F3.
- The complex of CDK4/CDK6 + CCND1/CCND2/CCND3 phosphorylates RB1.
- CDKN1A inhibits the complex of CDK4/CDK6 + CCND1/CCND2/CCND3 and the complex of CDK2 + CCNA2 group.
- SKP2 activates RB1 by ubiquitination.
- 118905421 [IGH] activates LYN and SYK.
- SYK activates the complex of BTK + BLNK.
- SYK indirectly activates SYK.
- The complex of BTK + BLNK activates PLCG2.
- PLCG2 activates D-myo-Inositol 1,4,5-trisphosphate.
- LYN activates the complex of BTK + BLNK.
- LYN indirectly activates LYN.

Genes
- CR2 (118884422): complement receptor type 2 isoform X1 [K04012]
- CD19 (118881436): B-lymphocyte antigen CD19 [K06465]
- 118903824: HLA class II histocompatibility antigen, DR alpha chain [K06752]
- 118903935: DLA class II histocompatibility antigen, DR-1 beta chain-like [K06752]
- 118903936: boLa class II histocompatibility antigen, DQB*0101 beta chain-like [K06752]
- 118903937: HLA class II histocompatibility antigen, DQ alpha 2 chain [K06752]
- 118903938: DLA class II histocompatibility antigen, DR-1 beta chain-like [K06752]
- 118904120: DLA class II histocompatibility antigen, DR-1 beta chain-like [K06752]
- 118904242: LOW QUALITY PROTEIN: HLA class II histocompatibility antigen, DP beta 1 chain-like [K06752]
- 118904507: HLA class II histocompatibility antigen, DO alpha chain [K06752]
- 118903201: HLA class II histocompatibility antigen, DM alpha chain isoform X1 [K06752]
- 118903704: HLA class II histocompatibility antigen, DO beta chain [K06752]
- 118903744: HLA class II histocompatibility antigen, DM beta chain isoform X1 [K06752]
- TLR2 (118896009): toll-like receptor 2 [K10159]
- MYD88 (118904029): myeloid differentiation primary response protein MyD88 isoform X1 [K04729]
- IRAK4 (118902731): interleukin-1 receptor-associated kinase 4 isoform X1 [K04733; EC 2.7.11.1]
- IRAK1 (118888703): interleukin-1 receptor-associated kinase 1 isoform X1 [K04730; EC 2.7.11.1]
- TRAF6 (118899213): TNF receptor-associated factor 6 isoform X1 [K03175; EC 2.3.2.27]
- TAB1 (118901691): TGF-beta-activated kinase 1 and MAP3K7-binding protein 1 isoform X1 [K04403]
- TAB2 (118905110): TGF-beta-activated kinase 1 and MAP3K7-binding protein 2 [K04404]
- MAP3K7 (118905068): mitogen-activated protein kinase kinase kinase 7 isoform X1 [K04427; EC 2.7.11.25]
- CHUK (118883002): inhibitor of nuclear factor kappa-B kinase subunit alpha isoform X1 [K04467; EC 2.7.11.10]
- IKBKB (118887797): inhibitor of nuclear factor kappa-B kinase subunit beta isoform X1 [K07209; EC 2.7.11.10]
- IKBKG (118889045): NF-kappa-B essential modulator isoform X1 [K07210]
- NFKBIA (118891010): NF-kappa-B inhibitor alpha [K04734]
- NFKB1 (118895446): LOW QUALITY PROTEIN: nuclear factor NF-kappa-B p105 subunit [K02580]
- RELA (118899660): transcription factor p65 isoform X1 [K04735]
- TNF (118903810): tumor necrosis factor [K03156]
- IL6 (118900814): interleukin-6 [K05405]
- RIGI (118896522): LOW QUALITY PROTEIN: antiviral innate immune response receptor RIG-I [K12646; EC 5.6.2.6]
- MAVS (118881552): mitochondrial antiviral-signaling protein isoform X1 [K12648]
- TRAF3 (118890316): LOW QUALITY PROTEIN: TNF receptor-associated factor 3 [K03174]
- TBK1 (118902324): serine/threonine-protein kinase TBK1 [K05410; EC 2.7.11.10]
- IKBKE (118893413): inhibitor of nuclear factor kappa-B kinase subunit epsilon isoform X1 [K07211; EC 2.7.11.10]
- IRF7 (118898799): interferon regulatory factor 7 isoform X1 [K09447]
- IRF3 (118884995): interferon regulatory factor 3 isoform X1 [K05411]
- 118896746: interferon alpha-1-like [K05414]
- 118896908: interferon alpha-1-like [K05414]
- 118896929: interferon alpha-1-like [K05414]
- 118896943: interferon alpha-1-like [K05414]
- 118897134: interferon alpha-1-like [K05414]
- IFNB1 (118897323): interferon beta [K05415]
- IFNAR1 (118894360): interferon alpha/beta receptor 1 isoform X1 [K05130]
- IFNAR2 (118894162): interferon alpha/beta receptor 2 isoform X1 [K05131]
- JAK1 (118895748): LOW QUALITY PROTEIN: tyrosine-protein kinase JAK1 [K11217; EC 2.7.10.2]
- TYK2 (118892841): non-receptor tyrosine-protein kinase TYK2 isoform X1 [K11219; EC 2.7.10.2]
- STAT1 (118898022): signal transducer and activator of transcription 1-alpha/beta [K11220]
- STAT2 (118901552): signal transducer and activator of transcription 2 isoform X1 [K11221]
- IRF9 (118889721): interferon regulatory factor 9 [K04693]
- EIF2AK2 (118905730): interferon-induced, double-stranded RNA-activated protein kinase isoform X1 [K16195; EC 2.7.11.1]
- OAS2 (118879885): 2'-5'-oligoadenylate synthase 2 isoform X1 [K14216; EC 2.7.7.84]
- 118879886: 2'-5'-oligoadenylate synthase 1-like [K14216; EC 2.7.7.84]
- 118879887: 2'-5'-oligoadenylate synthase 1-like [K14216; EC 2.7.7.84]
- CXCL10 (118895773): C-X-C motif chemokine 10 [K12671]
- ISG15 (118903184): ubiquitin-like protein ISG15 [K12159]
- FAS (118882330): tumor necrosis factor receptor superfamily member 6 isoform X1 [K04390]
- FADD (118899681): FAS-associated death domain protein isoform X1 [K02373]
- CASP8 (118897732): caspase-8 isoform X1 [K04398; EC 3.4.22.61]
- BID (118901996): BH3-interacting domain death agonist isoform X1 [K04726]
- BCL2L11 (118905808): bcl-2-like protein 11 isoform X1 [K16341]
- BCL2 (118880049): apoptosis regulator Bcl-2 isoform X1 [K02161]
- BAX (118884925): apoptosis regulator BAX isoform X1 [K02159]
- BAK1 (118904117): bcl-2 homologous antagonist/killer [K14021]
- 118898515: cytochrome c 2 [K08738]
- 118892887: cytochrome c [K08738]
- 118901102: cytochrome c [K08738]
- 118902432: cytochrome c-like [K08738]
- 118903341: cytochrome c-like [K08738]
- 118890770: cytochrome c-like [K08738]
- APAF1 (118901894): apoptotic protease-activating factor 1 isoform X1 [K02084]
- CASP9 (118881129): caspase-9 isoform X1 [K04399; EC 3.4.22.62]
- CASP3 (118887867): caspase-3 [K02187; EC 3.4.22.56]
- 118889206: caspase-3-like isoform X1 [K02187; EC 3.4.22.56]
- CD3E (118899674): T-cell surface glycoprotein CD3 epsilon chain [K06451]
- CD3G (118899779): T-cell surface glycoprotein CD3 gamma chain [K06452]
- CD3D (118899710): T-cell surface glycoprotein CD3 delta chain [K06450]
- CD247 (118900086): T-cell surface glycoprotein CD3 zeta chain [K06453]
- PSMC2 (118900911): 26S proteasome regulatory subunit 7 [K03061]
- PSMC1 (118889595): 26S proteasome regulatory subunit 4 [K03062]
- PSMC4 (118885935): 26S proteasome regulatory subunit 6B [K03063]
- PSMC6 (118890518): 26S proteasome regulatory subunit 10B [K03064]
- PSMC3 (118900035): 26S proteasome regulatory subunit 6A [K03065]
- PSMC5 (118887032): 26S proteasome regulatory subunit 8 [K03066]
- PSMD2 (118894397): 26S proteasome non-ATPase regulatory subunit 2 [K03028]
- PSMD1 (118897875): 26S proteasome non-ATPase regulatory subunit 1 isoform X1 [K03032]
- PSMD3 (118886879): 26S proteasome non-ATPase regulatory subunit 3 [K03033]
- PSMD12 (118886724): 26S proteasome non-ATPase regulatory subunit 12 [K03035]
- PSMD11 (118886569): 26S proteasome non-ATPase regulatory subunit 11 [K03036]
- PSMD6 (118903467): 26S proteasome non-ATPase regulatory subunit 6 [K03037]
- PSMD7 (118885558): 26S proteasome non-ATPase regulatory subunit 7 [K03038]
- 118892497: 26S proteasome non-ATPase regulatory subunit 7-like [K03038]
- PSMD13 (118899649): 26S proteasome non-ATPase regulatory subunit 13 isoform X1 [K03039]
- PSMD4 (118886635): 26S proteasome non-ATPase regulatory subunit 4 isoform X1 [K03029]
- 118888723: 26S proteasome non-ATPase regulatory subunit 4-like [K03029]
- PSMD14 (118897855): 26S proteasome non-ATPase regulatory subunit 14 isoform X1 [K03030]
- PSMD8 (118885820): 26S proteasome non-ATPase regulatory subunit 8 [K03031]
- ADRM1 (118881725): proteasomal ubiquitin receptor ADRM1 [K06691]
- SEM1 (118900618): 26S proteasome complex subunit SEM1 isoform X1 [K10881]
- TAP1 (118904086): antigen peptide transporter 1 isoform X1 [K05653; EC 7.4.2.14]
- TAP2 (118904059): antigen peptide transporter 2 [K05654; EC 7.4.2.14]
- TAPBP (118903269): tapasin [K08058]
- PDIA3 (118889704): protein disulfide-isomerase A3 [K08056; EC 5.3.4.1]
- CALR (118892014): calreticulin [K08057]
- 118883801: LOW QUALITY PROTEIN: calreticulin-like [K08057]
- 118897193: LOW QUALITY PROTEIN: calreticulin-like [K08057]
- 118892390: H-2 class I histocompatibility antigen, Q10 alpha chain-like isoform X1 [K06751]
- 118903642: BOLA class I histocompatibility antigen, alpha chain BL3-7-like isoform X1 [K06751]
- 118903643: LOW QUALITY PROTEIN: BOLA class I histocompatibility antigen, alpha chain BL3-7-like [K06751]
- 118903649: BOLA class I histocompatibility antigen, alpha chain BL3-7-like [K06751]
- 118903671: BOLA class I histocompatibility antigen, alpha chain BL3-7-like isoform X1 [K06751]
- 118889777: beta-2-microglobulin-like [K08055]
- 118889778: beta-2-microglobulin isoform X1 [K08055]
- SNW1 (118889765): SNW domain-containing protein 1 [K06063]
- 118883104: LOW QUALITY PROTEIN: SNW domain-containing protein 1-like [K06063]
- SIN3A (118889727): paired amphipathic helix protein Sin3a isoform X1 [K11644]
- HDAC2 (118905354): histone deacetylase 2 isoform X1 [K06067; EC 3.5.1.98]
- HDAC1 (118882367): histone deacetylase 1 isoform X1 [K06067; EC 3.5.1.98]
- NCOR2 (118880184): LOW QUALITY PROTEIN: nuclear receptor corepressor 2 [K06065]
- SAP30L (118892945): histone deacetylase complex subunit SAP30L [K19202]
- SAP30 (118896689): histone deacetylase complex subunit SAP30 isoform X1 [K19202]
- CIRSR (118898046): corepressor interacting with RBPJ 1 [K06066]
- RBPJL (118882099): recombining binding protein suppressor of hairless-like protein isoform X1 [K06053]
- RBPJ (118895469): LOW QUALITY PROTEIN: recombining binding protein suppressor of hairless [K06053]
- HES1 (118894997): transcription factor HES-1 [K06054]
- FCER2 (118893258): low affinity immunoglobulin epsilon Fc receptor isoform X1 [K06468]
- RUNX3 (118890080): runt-related transcription factor 3 [K09279]
- MYC (118883580): myc proto-oncogene protein isoform X1 [K04377]
- USP7 (118881035): ubiquitin carboxyl-terminal hydrolase 7 [K11838; EC 3.4.19.12]
- MDM2 (118901737): E3 ubiquitin-protein ligase Mdm2 isoform X1 [K06643; EC 2.3.2.27]
- TP53 (118886638): cellular tumor antigen p53 [K04451]
- CDKN1A (118903446): cyclin-dependent kinase inhibitor 1 [K06625]
- GADD45B (118893498): growth arrest and DNA damage-inducible protein GADD45 beta [K04402]
- GADD45A (118881017): growth arrest and DNA damage-inducible protein GADD45 alpha isoform X1 [K04402]
- GADD45G (118897376): growth arrest and DNA damage-inducible protein GADD45 gamma [K04402]
- DDB2 (118899128): DNA damage-binding protein 2 isoform X1 [K10140]
- POLK (118891806): DNA polymerase kappa isoform X1 [K03511; EC 2.7.7.7]
- TRAF5 (118879828): TNF receptor-associated factor 5 isoform X1 [K09849]
- PIK3CD (118892181): phosphatidylinositol 4,5-bisphosphate 3-kinase catalytic subunit delta isoform isoform X1 [K00922; EC 2.7.1.153]
- PIK3CA (118894592): LOW QUALITY PROTEIN: phosphatidylinositol 4,5-bisphosphate 3-kinase catalytic subunit alpha isoform [K00922; EC 2.7.1.153]
- PIK3CB (118894671): phosphatidylinositol 4,5-bisphosphate 3-kinase catalytic subunit beta isoform isoform X1 [K00922; EC 2.7.1.153]
- PIK3R1 (118891709): phosphatidylinositol 3-kinase regulatory subunit alpha isoform X1 [K02649]
- PIK3R2 (118892996): phosphatidylinositol 3-kinase regulatory subunit beta isoform X1 [K02649]
- 118901944: phosphatidylinositol 3-kinase regulatory subunit gamma [K02649]
- AKT2 (118884787): RAC-beta serine/threonine-protein kinase isoform X1 [K04456; EC 2.7.11.1]
- AKT3 (118900614): RAC-gamma serine/threonine-protein kinase isoform X1 [K04456; EC 2.7.11.1]
- AKT1 (118890216): RAC-alpha serine/threonine-protein kinase isoform X1 [K04456; EC 2.7.11.1]
- MAP3K14 (118887081): mitogen-activated protein kinase kinase kinase 14 isoform X1 [K04466; EC 2.7.11.25]
- RELB (118885436): transcription factor RelB [K09253]
- NFKB2 (118883030): LOW QUALITY PROTEIN: nuclear factor NF-kappa-B p100 subunit [K04469]
- TRADD (118885950): tumor necrosis factor receptor type 1-associated DEATH domain protein isoform X1 [K03171]
- NFKBIB (118884721): NF-kappa-B inhibitor beta [K02581]
- NFKBIE (118904489): NF-kappa-B inhibitor epsilon isoform X1 [K05872]
- MAP2K4 (118886388): LOW QUALITY PROTEIN: dual specificity mitogen-activated protein kinase kinase 4 [K04430; EC 2.7.12.2]
- MAP2K7 (118892192): dual specificity mitogen-activated protein kinase kinase 7 isoform X1 [K04431; EC 2.7.12.2]
- MAPK9 (118893249): LOW QUALITY PROTEIN: mitogen-activated protein kinase 9 [K04440; EC 2.7.11.24]
- MAPK10 (118896118): mitogen-activated protein kinase 10 isoform X1 [K04440; EC 2.7.11.24]
- MAPK8 (118883114): mitogen-activated protein kinase 8 isoform X1 [K04440; EC 2.7.11.24]
- TRAF2 (118896967): TNF receptor-associated factor 2 isoform X1 [K03173; EC 2.3.2.27]
- RIPK1 (118903372): receptor-interacting serine/threonine-protein kinase 1 [K02861; EC 2.7.11.1]
- MAP2K3 (118886770): dual specificity mitogen-activated protein kinase kinase 3 isoform X1 [K04432; EC 2.7.12.2]
- MAP2K6 (118886696): dual specificity mitogen-activated protein kinase kinase 6 isoform X1 [K04433; EC 2.7.12.2]
- MAPK13 (118904356): mitogen-activated protein kinase 13 isoform X1 [K04441; EC 2.7.11.24]
- MAPK14 (118904357): mitogen-activated protein kinase 14 isoform X1 [K04441; EC 2.7.11.24]
- MAPK11 (118901762): mitogen-activated protein kinase 11 isoform X1 [K04441; EC 2.7.11.24]
- MAPK12 (118901763): mitogen-activated protein kinase 12 isoform X1 [K04441; EC 2.7.11.24]
- JUN (118901549): transcription factor AP-1 [K04448]
- ENTPD1 (118882986): ectonucleoside triphosphate diphosphohydrolase 1 isoform X1 [K01510; EC 3.6.1.5]
- ENTPD8 (118896646): ectonucleoside triphosphate diphosphohydrolase 8 isoform X1 [K01510; EC 3.6.1.5]
- ENTPD3 (118903074): ectonucleoside triphosphate diphosphohydrolase 3 isoform X1 [K01510; EC 3.6.1.5]
- CD40 (118880531): tumor necrosis factor receptor superfamily member 5 [K03160]
- CD44 (118898802): CD44 antigen isoform X1 [K06256]
- ITGAL (118881949): integrin alpha-L isoform X1 [K05718]
- CD58 (118901341): lymphocyte function-associated antigen 3 [K06492]
- ICAM1 (118892377): intercellular adhesion molecule 1 [K06490]
- VIM (118890222): vimentin [K07606]
- TNFAIP3 (118905339): tumor necrosis factor alpha-induced protein 3 [K11859; EC 3.4.19.12]
- JAK3 (118891748): LOW QUALITY PROTEIN: tyrosine-protein kinase JAK3 [K11218; EC 2.7.10.2]
- STAT3 (118887532): signal transducer and activator of transcription 3 isoform X1 [K04692]
- LYN (118883303): tyrosine-protein kinase Lyn isoform X1 [K05854; EC 2.7.10.2]
- SYK (118897548): tyrosine-protein kinase SYK isoform X1 [K05855; EC 2.7.10.2]
- NEDD4 (118890472): E3 ubiquitin-protein ligase NEDD4 isoform X1 [K10591; EC 2.3.2.26]
- 118904177: ras-related C3 botulinum toxin substrate 1-like [K04392]
- RAC1 (118881721): ras-related C3 botulinum toxin substrate 1 isoform X1 [K04392]
- 118905421: putative V-set and immunoglobulin domain-containing-like protein IGHV4OR15-8 [K06856]
- BTK (118888611): tyrosine-protein kinase BTK [K07370; EC 2.7.10.2]
- BLNK (118882620): B-cell linker protein isoform X1 [K07371]
- PLCG2 (118885802): LOW QUALITY PROTEIN: 1-phosphatidylinositol 4,5-bisphosphate phosphodiesterase gamma-2 [K05859; EC 3.1.4.11]
- SKP2 (118892325): S-phase kinase-associated protein 2 isoform X1 [K03875]
- CDKN1B (118902318): cyclin-dependent kinase inhibitor 1B [K06624]
- CCND1 (118898958): G1/S-specific cyclin-D1 [K04503]
- CCND2 (118901914): G1/S-specific cyclin-D2 [K10151]
- CCND3 (118903037): G1/S-specific cyclin-D3 isoform X1 [K10152]
- CDK4 (118902505): cyclin-dependent kinase 4 [K02089; EC 2.7.11.22]
- CDK6 (118900613): cyclin-dependent kinase 6 isoform X1 [K02091; EC 2.7.11.22]
- CCNA2 (118895372): cyclin-A2 [K06627]
- CCNA1 (118884235): LOW QUALITY PROTEIN: cyclin-A1 [K06627]
- CCNE1 (118884513): G1/S-specific cyclin-E1 [K06626]
- CCNE2 (118883460): G1/S-specific cyclin-E2 isoform X1 [K06626]
- CDK2 (118902675): cyclin-dependent kinase 2 isoform X1 [K02206; EC 2.7.11.22]
- RB1 (118884336): retinoblastoma-associated protein isoform X1 [K06618]
- E2F1 (118881917): transcription factor E2F1 isoform X1 [K17454]
- E2F2 (118886299): transcription factor E2F2 isoform X1 [K09389]
- E2F3 (118904073): transcription factor E2F3 isoform X1 [K06620]

Compounds on the reference map, across all species
Calcium cation; D-myo-Inositol 1,4,5-trisphosphate; Phosphatidylinositol-3,4,5-trisphosphate

Related pathways
- Proteasome; MAPK signaling pathway; Calcium signaling pathway; NF-kappa B signaling pathway; Cell cycle; p53 signaling pathway; Apoptosis; Antigen processing and presentation; Toll-like receptor signaling pathway; RIG-I-like receptor signaling pathway; JAK-STAT signaling pathway; B cell receptor signaling pathway
